# Biotin metabolism - Crateriforma spongiae
KEGG pathway cspn00780
Organism: Crateriforma spongiae (Prokaryotes > Bacteria > Planctomycetota > Crateriforma)
Projected from a reference pathway through KEGG orthologs, so not all of it need apply to this organism.
Only part of this genome's gene assignments is listed here.
Class: Metabolism > Metabolism of cofactors and vitamins

## Reactions
  Malonyl-[acp] methyl ester => 3-Ketoglutaryl-[acp] methyl ester. Malonyl-[acp] methyl ester + Malonyl-[acyl-carrier protein] <=> 3-Ketoglutaryl-[acp] methyl ester + CO2 + Acyl-carrier protein (R10115, EC 2.3.1.179). Catalysed by 3-oxoacyl-[acyl-carrier-protein] synthase II: ACLV6H_03820.
  Glutaryl-[acp] methyl ester => 3-Ketopimeloyl-[acp] methyl ester. Glutaryl-[acp] methyl ester + Malonyl-[acyl-carrier protein] <=> 3-Ketopimeloyl-[acp] methyl ester + CO2 + Acyl-carrier protein (R10119, EC 2.3.1.179). Catalysed by 3-oxoacyl-[acyl-carrier-protein] synthase II: ACLV6H_03820.
  7,8-Diaminononanoate => Dethiobiotin. ATP + 7,8-Diaminononanoate + CO2 <=> ADP + Orthophosphate + Dethiobiotin (R03182, EC 6.3.3.3). Catalysed by dethiobiotin synthetase: bioD (ACLV6H_15355).
  Dethiobiotin => Biotin. Dethiobiotin + Sulfur donor + 2 S-Adenosyl-L-methionine + 2 e- + 2 H+ <=> Biotin + 2 L-Methionine + 2 5'-Deoxyadenosine (R01078, EC 2.8.1.6). Catalysed by biotin synthase: bioB (ACLV6H_16905).
  8-Amino-7-(carboxyamino)nonanoate => Dethiobiotin. 8-Amino-7-(carboxyamino)nonanoate + ATP <=> Dethiobiotin + ADP + Orthophosphate (R12934, EC 6.3.3.3). Catalysed by dethiobiotin synthetase: bioD.

## Modules complete in this genome
  Pimeloyl-ACP biosynthesis, BioC-BioH pathway, malonyl-ACP => pimeloyl-ACP (M00572)
